Organism: Prochlorococcus marinus str. MIT 9313. Proteins placed by automatic annotation (unreviewed entries).

Sub-pathway: D-glyceraldehyde 3-phosphate and glycerone phosphate from D-glucose
Step 4 of 4: fructose-bisphosphate aldolase (EC 4.1.2.13). Genes: cbbA,cfxA,fbaA,fda (PMT_0537, Q7V836)
  beta-D-fructose 1,6-bisphosphate = D-glyceraldehyde 3-phosphate + dihydroxyacetone phosphate [RHEA:14729]

Sub-pathway: pyruvate from D-glyceraldehyde 3-phosphate
Step 5 of 5: pyruvate kinase (EC 2.7.1.40). Genes: pykF (PMT_0679, Q7V7Q9)
  pyruvate + ATP = phosphoenolpyruvate + ADP + H(+) [RHEA:18157]

Pathway: glycolysis (carbohydrate degradation) in Prochlorococcus marinus str. MIT 9313.
